Organism: Beta vulgaris
Source: MapMan bin assignment (PLAZA 5.0)

Genes assigned to this bin (1):
- EL10Ac5g12196

MapMan bin: Carbohydrate metabolism > nucleotide sugar biosynthesis > UDP-N-acetylglucosamine biosynthesis > de novo biosynthesis > N-acetylglucosamine-phosphate mutase
Identifier: 3.13.9.1.3
Parent bin: Carbohydrate metabolism > nucleotide sugar biosynthesis > UDP-N-acetylglucosamine biosynthesis > de novo biosynthesis
